MapMan bin: Protein homeostasis > proteolysis > serine-type peptidase activities > S8-class protease (subtilisin) families > protease (SBT5)
Species: Sorghum bicolor
Database: MapMan bin assignment (PLAZA 5.0)
Identifier: 19.4.2.1.5
Parent bin: Protein homeostasis > proteolysis > serine-type peptidase activities > S8-class protease (subtilisin) families

Genes assigned to this bin (6):
LOC8069820 LOC8068070 LOC8071642 LOC8082276 LOC8057318 LOC8055839
